Organism: Magnetococcus marinus MC-1. Proteins placed by automatic annotation (unreviewed entries).

Sub-pathway: phosphatidylglycerol from CDP-diacylglycerol
Step 2 of 2: phosphatidylglycerophosphatase (EC 3.1.3.27). Genes: Mmc1_0491 (A0L4X3)
  a 1,2-diacyl-sn-glycero-3-phospho-(1'-sn-glycero-3'-phosphate) + H2O = a 1,2-diacyl-sn-glycero-3-phospho-(1'-sn-glycerol) + phosphate [RHEA:33751]

Pathway: phosphatidylglycerol biosynthesis (phospholipid metabolism) in Magnetococcus marinus MC-1.
